Cysteine Metabolism in Arenibacter algicola SMS7
Subsystem of EMBL GEMs Arenibacter algicola SMS7, a genome-scale metabolic model of Arenibacter algicola SMS7. It holds 12 reactions and 19 genes.
The model file names no subsystems; reactions are grouped by the subsystem or pathway that their identifiers have in BiGG, VMH, KEGG or MetaCyc, so a group may be only a fragment of its pathway.

1. Alanyl aminopeptidase (cys-gly), EC 3.4.13.18
   Cys-Gly + H2O => L-Cysteine + Glycine  (cytosol)
   Genes: WP_093977840.1 or WP_093980331.1 or WP_093980347.1 or WP_093980666.1

2. Cysteine Desulfhydrase, EC 4.4.1.8
   L-Cysteine + H2O => Hydrogen sulfide + Ammonium + Pyruvate  (cytosol)
   Genes: WP_093977011.1 or WP_093980478.1

3. Cysteine synthase, EC 2.5.1.65
   O-Acetyl-L-serine + Hydrogen sulfide => Acetate + L-Cysteine + H+  (cytosol)
   Genes: WP_031444415.1 or WP_093977014.1 or WP_093979920.1

4. Cysteine desulfurase
   L-Cysteine => L-Alanine + Sulfur  (cytosol)
   Genes: WP_093980347.1

5. Cysteine transaminase, EC 2.6.1.3
   2-Oxoglutarate + L-Cysteine <=> L-Glutamate + Mercaptopyruvate  (cytosol)
   Genes: WP_093978538.1

6. Sulfate adenyltransferase, EC 2.7.7.4
   ATP + GTP + H2O + Sulfate => Adenosine 5'-phosphosulfate + GDP + Phosphate + Diphosphate  (cytosol)
   Genes: WP_031444833.1 or (WP_031445151.1 and WP_031445152.1)

7. Adenylyl-sulfate kinase, EC 2.7.1.25
   Adenosine 5'-phosphosulfate + ATP => ADP + H+ + 3'-Phosphoadenylyl sulfate  (cytosol)
   Genes: WP_093980147.1 or (WP_031445151.1 and WP_031445152.1)

8. Phosphoadenylyl-sulfate reductase (thioredoxin), EC 1.8.4.8
   3'-Phosphoadenylyl sulfate + Reduced thioredoxin => 2 H+ + Adenosine 3',5'-bisphosphate + Sulfite + Oxidized thioredoxin  (cytosol)
   Genes: WP_093978148.1 or WP_093980433.1 or (WP_031442381.1 and WP_093980433.1) or (WP_093978148.1 and WP_093980433.1)

9. 3',5'-bisphosphate nucleotidase, EC 3.1.3.7
   H2O + Adenosine 3',5'-bisphosphate => AMP + Phosphate  (cytosol)
   Genes: WP_093977291.1

10. Serine O-acetyltransferase, EC 2.3.1.30
   Acetyl-CoA + L-Serine <=> O-Acetyl-L-serine + CoA  (cytosol)
   Genes: WP_031444184.1

11. O-acetyl-L-serine sulfhydrylase, EC 2.5.1.47
   O-Acetyl-L-serine + Thiosulfate => Acetate + S-Sulfo-L-cysteine  (cytosol)
   Genes: WP_093979920.1

12. S-sulfo-L-cysteine sulfite lyase
   2 Reduced glutathione + S-Sulfo-L-cysteine => L-Cysteine + Oxidized glutathione + H+ + Sulfite  (cytosol)

Genes: WP_093980147.1, WP_031445151.1, WP_031445152.1, WP_093977840.1, WP_093980331.1, WP_093980347.1, WP_093980666.1, WP_093977291.1, WP_093977011.1, WP_093980478.1, WP_031444415.1, WP_093977014.1, WP_093979920.1, WP_093978538.1, WP_093978148.1, WP_093980433.1, WP_031442381.1, WP_031444833.1, WP_031444184.1